CTP biosynthesis via de novo pathway in Pseudoalteromonas porphyrae

Class: Pyrimidine metabolism. Proteins placed by automatic annotation (unreviewed entries).

Sub-pathway: UDP from UMP (UMPK route)
Step 1 of 1: UMP kinase (EC 2.7.4.22). Genes: pyrH (ADS77_15175, A0A0N1EGF1)
  UMP + ATP = UDP + ADP [RHEA:24400]

Sub-pathway: CTP from UDP
Step 2 of 2: CTP synthase (glutamine hydrolyzing) (EC 6.3.4.2). Genes: pyrG (ADS77_08000, A0A0N1ELU6)
  UTP + L-glutamine + ATP + H2O = CTP + L-glutamate + ADP + phosphate + 2 H(+) [RHEA:26426]
  L-glutamine + H2O = L-glutamate + NH4(+) [RHEA:15889]
  UTP + NH4(+) + ATP = CTP + ADP + phosphate + 2 H(+) [RHEA:16597]
